Reactions with no subsystem in Lachancea fermentati (part 2 of 18)
Subsystem of ecModel_batch_improved (Yeast-Species-GEMs, ec_Lachancea_fermentati_GEM), a genome-scale metabolic model of Lachancea fermentati. It holds 3516 reactions and 670 genes.

reaction | equation | compartment | EC | gene rule | PMID
Vacuolar aminopeptidase 1 (EC 3.4.11.22) (Aminopeptidase yscI) (Leucine aminopeptidase IV) (LAPIV) (Lysosomal aminopeptidase III) (Polypeptidase) (Vacuolar aminopeptidase I) | H2O + Ala-Leu → L-leucine + L-alanine | vacuole | 3.4.11.22 | A0A1G4MFB6_LACFM | -
L-alanine transport in via proton symport (reversible) | H+ [vacuole] + L-alanine [vacuole] → H+ [cytoplasm] + L-alanine [cytoplasm] | several | - | - | -
L-alanine transport in via proton symport | H+ [cytoplasm] + L-alanine [cytoplasm] → H+ [vacuole] + L-alanine [vacuole] | several | - | - | -
L-alanine transport (reversible) | H+ [cytoplasm] + L-alanine [cytoplasm] → H+ [extracellular] + L-alanine [extracellular] | several | - | A0A1G4M8R7_LACFM or A0A1G4M731_LACFM or A0A1G4MJ54_LACFM or A0A1G4MGP2_LACFM or A0A1G4MCW1_LACFM or A0A1G4MHF7_LACFM or A0A1G4M725_LACFM or A0A1G4MC34_LACFM | -
L-alanine transport | H+ [extracellular] + L-alanine [extracellular] → H+ [cytoplasm] + L-alanine [cytoplasm] | several | - | A0A1G4M8R7_LACFM or A0A1G4M731_LACFM or A0A1G4MJ54_LACFM or A0A1G4MGP2_LACFM or A0A1G4MCW1_LACFM or A0A1G4MHF7_LACFM or A0A1G4M725_LACFM or A0A1G4MC34_LACFM | -
4-aminobutanoate:pyruvate aminotransferase (reversible) | L-alanine + succinic semialdehyde → gamma-aminobutyrate + pyruvate | cytoplasm | 2.6.1.96 | A0A1G4MIY3_LACFM or A0A1G4MAQ4_LACFM or A0A1G4M761_LACFM | -
D-serine ammonia-lyase (reversible) | ammonium + pyruvate → D-Serine | cytoplasm | 4.3.1.18 | A0A1G4MB50_LACFM | -
D-serine ammonia-lyase | D-Serine → ammonium + pyruvate | cytoplasm | 4.3.1.18 | A0A1G4MB50_LACFM | -
(S)-Lactate:D+ oxidoreductase (reversible) (arm) | H+ + NADH + pyruvate → pmet_r_4753_REV | cytoplasm | - | A0A1G4MIW2_LACFM or A0A1G4MAR8_LACFM or A0A1G4MAK8_LACFM or A0A1G4MAR8_LACFM or A0A1G4MAR8_LACFM | -
(S)-Lactate:D+ oxidoreductase (reversible) (No1) | 1.0046e-06 prot_A0A1G4MIW2 + pmet_r_4753_REV → (S)-lactate + NAD | cytoplasm | - | A0A1G4MIW2_LACFM | -
L-lactate transport | (S)-lactate [cytoplasm] → (S)-lactate [mitochondrion] | several | - | A0A1G4M8M2_LACFM or A0A1G4M767_LACFM or A0A1G4MGC8_LACFM | -
L-lactate transport (reversible) | (S)-lactate [mitochondrion] → (S)-lactate [cytoplasm] | several | - | A0A1G4M8M2_LACFM or A0A1G4M767_LACFM or A0A1G4MGC8_LACFM | -
(S)-lactate:oxygen 2-oxidoreductase (decarboxylating) | (S)-lactate + oxygen → acetate + CO2 + H2O | cytoplasm | 1.13.12.4 | A0A1G4ME87_LACFM or A0A1G4MDY2_LACFM | -
(S)-Lactate:D+ oxidoreductase (arm) | (S)-lactate + NAD → pmet_r_4753 | cytoplasm | - | A0A1G4MIW2_LACFM or A0A1G4MAR8_LACFM or A0A1G4MAK8_LACFM or A0A1G4MAR8_LACFM or A0A1G4MAR8_LACFM | -
(S)-Lactate:D+ oxidoreductase (No1) | pmet_r_4753 + 2.2529e-05 prot_A0A1G4MIW2 → H+ + NADH + pyruvate | cytoplasm | - | A0A1G4MIW2_LACFM | -
(S)-Lactate:D+ oxidoreductase (No2) | pmet_r_4753 + 2.2529e-05 prot_A0A1G4MAR8 → H+ + NADH + pyruvate | cytoplasm | - | A0A1G4MAR8_LACFM | -
(S)-Lactate:D+ oxidoreductase (No3) | pmet_r_4753 + 2.2529e-05 prot_A0A1G4MAK8 → H+ + NADH + pyruvate | cytoplasm | - | A0A1G4MAK8_LACFM | -
(S)-Lactate:D+ oxidoreductase (reversible) (No2) | 1.0046e-06 prot_A0A1G4MAR8 + pmet_r_4753_REV → (S)-lactate + NAD | cytoplasm | - | A0A1G4MAR8_LACFM | -
(S)-Lactate:D+ oxidoreductase (reversible) (No3) | 1.0046e-06 prot_A0A1G4MAK8 + pmet_r_4753_REV → (S)-lactate + NAD | cytoplasm | - | A0A1G4MAK8_LACFM | -
D-O-Phosphoserine phosphohydrolase (reversible) | phosphate + D-Serine → H2O + O-phosphonatooxy-D-serine(2-) | cytoplasm | 3.1.3.3 | - | -
D-O-Phosphoserine phosphohydrolase | H2O + O-phosphonatooxy-D-serine(2-) → phosphate + D-Serine | cytoplasm | 3.1.3.3 | - | -
D-O-Phosphoserine transport in/out via proton symport (reversible) | H+ [cytoplasm] + O-phosphonatooxy-D-serine(2-) [cytoplasm] → H+ [extracellular] + O-phosphonatooxy-D-serine(2-) [extracellular] | several | - | - | -
D-O-Phosphoserine transport in/out via proton symport | H+ [extracellular] + O-phosphonatooxy-D-serine(2-) [extracellular] → H+ [cytoplasm] + O-phosphonatooxy-D-serine(2-) [cytoplasm] | several | - | - | -
Ala-Leu transport via proton symport (cytosol to vacuole) (reversible) | H+ [vacuole] + Ala-Leu [vacuole] → H+ [cytoplasm] + Ala-Leu [cytoplasm] | several | - | - | -
Ala-Leu transport via proton symport (cytosol to vacuole) | H+ [cytoplasm] + Ala-Leu [cytoplasm] → H+ [vacuole] + Ala-Leu [vacuole] | several | - | - | -
Ala-Leu transport via proton symport (extracellular to cytosol) (reversible) | H+ [cytoplasm] + Ala-Leu [cytoplasm] → H+ [extracellular] + Ala-Leu [extracellular] | several | - | A0A1G4M6H7_LACFM or A0A1G4M815_LACFM or A0A1G4M7C3_LACFM or A0A1G4M6K4_LACFM or A0A1G4MEJ1_LACFM | -
Ala-Leu transport via proton symport (extracellular to cytosol) | H+ [extracellular] + Ala-Leu [extracellular] → H+ [cytoplasm] + Ala-Leu [cytoplasm] | several | - | A0A1G4M6H7_LACFM or A0A1G4M815_LACFM or A0A1G4M7C3_LACFM or A0A1G4M6K4_LACFM or A0A1G4MEJ1_LACFM | -
Glycine transport (vacuole) (reversible) | H+ [vacuole] + L-glycine [vacuole] → H+ [cytoplasm] + L-glycine [cytoplasm] | several | - | - | -
glycine transport | L-glycine [cytoplasm] → L-glycine [mitochondrion] | several | - | A0A1G4MBP8_LACFM | -
glycine transport (reversible) | L-glycine [mitochondrion] → L-glycine [cytoplasm] | several | - | A0A1G4MBP8_LACFM | -
thiazole phosphate synthesis (ribose 5-phosphate) | H+ + L-cysteine + L-glycine + O-acetyl-L-homoserine + ribose-5-phosphate → 4-methyl-5-(2-phosphonooxyethyl)thiazole + acetate + ammonium + CO2 + gamma-aminobutyrate + 3 H2O + pyruvate | cytoplasm | - | - | -
thiazole phosphate synthesis (xylulose 5-phosphate) | D-xylulose 5-phosphate + H+ + L-cysteine + L-glycine + O-acetyl-L-homoserine → 4-methyl-5-(2-phosphonooxyethyl)thiazole + acetate + ammonium + CO2 + gamma-aminobutyrate + 3 H2O + pyruvate | cytoplasm | - | - | -
Glycine transport (vacuole) | H+ [cytoplasm] + L-glycine [cytoplasm] → H+ [vacuole] + L-glycine [vacuole] | several | - | - | -
glycine:oxygen oxidoreductase (deaminating);Aminoacetic acid:oxygen oxidoreductase (deaminating) | H2O + L-glycine + oxygen → ammonium + glyoxylate + hydrogen peroxide | cytoplasm | 1.4.3.19, 1.4.3.3 | A0A1G4MFI5_LACFM or A0A1G4M801_LACFM | -
glycine transport (reversible) | H+ [cytoplasm] + L-glycine [cytoplasm] → H+ [extracellular] + L-glycine [extracellular] | several | - | A0A1G4M8R7_LACFM or A0A1G4M731_LACFM or A0A1G4MJ54_LACFM or A0A1G4MGP2_LACFM or A0A1G4MCW1_LACFM or A0A1G4MHF7_LACFM or A0A1G4M725_LACFM or A0A1G4MC34_LACFM | -
glycine transport | H+ [extracellular] + L-glycine [extracellular] → H+ [cytoplasm] + L-glycine [cytoplasm] | several | - | A0A1G4M8R7_LACFM or A0A1G4M731_LACFM or A0A1G4MJ54_LACFM or A0A1G4MGP2_LACFM or A0A1G4MCW1_LACFM or A0A1G4MHF7_LACFM or A0A1G4M725_LACFM or A0A1G4MC34_LACFM | -
L-cysteinylglycine dipeptidase (reversible) | L-cysteine + L-glycine → H2O + L-cysteinylglycine | cytoplasm | 3.4.13.- | A0A1G4MGA1_LACFM | -
L-cysteinylglycine dipeptidase | H2O + L-cysteinylglycine → L-cysteine + L-glycine | cytoplasm | 3.4.13.- | A0A1G4MGA1_LACFM | -
L-cystine transport (reversible) | H+ [cytoplasm] + L-cysteine [cytoplasm] → H+ [extracellular] + L-cysteine [extracellular] | several | - | A0A1G4M8R7_LACFM or A0A1G4MGP2_LACFM or A0A1G4MCW1_LACFM or A0A1G4MHF7_LACFM or A0A1G4M725_LACFM | -
L-cystine transport | H+ [extracellular] + L-cysteine [extracellular] → H+ [cytoplasm] + L-cysteine [cytoplasm] | several | - | A0A1G4M8R7_LACFM or A0A1G4MGP2_LACFM or A0A1G4MCW1_LACFM or A0A1G4MHF7_LACFM or A0A1G4M725_LACFM | -
Amino-Acid N-Acetyltransferase (reversible) | acetyl-CoA + L-cysteine → CoA + H+ + N-acetyl-L-cysteine | cytoplasm | - | - | -
Amino-Acid N-Acetyltransferase | CoA + H+ + N-acetyl-L-cysteine → acetyl-CoA + L-cysteine | cytoplasm | - | - | -
alcohol acetyltransferase (2-methylbutanol) | 2-methylbutanol + acetyl-CoA → 2-methylbutyl acetate + CoA | cytoplasm | 2.3.1.84 | A0A1G4MGD5_LACFM or A0A1G4M726_LACFM | -
2-methylbutyl transport | 2-methylbutyl acetate [cytoplasm] → 2-methylbutyl acetate [extracellular] | several | - | - | -
alcohol acetyltransferase (ethanol) | acetyl-CoA + ethanol → CoA + ethyl acetate | cytoplasm | 2.3.1.84 | A0A1G4MGD5_LACFM or A0A1G4M726_LACFM | -
ethyl acetate-hydrolyzing esterase | ethyl acetate + H2O → acetate + ethanol + H+ | cytoplasm | 3.1.-.- | A0A1G4MEF9_LACFM | -
ethanol transport | ethanol [cytoplasm] → ethanol [extracellular] | several | - | - | -
ethanol transport (reversible) | ethanol [extracellular] → ethanol [cytoplasm] | several | - | - | -
ethanol transport, mitochondrial | ethanol [cytoplasm] → ethanol [mitochondrion] | several | - | - | -
ethanol transport, mitochondrial (reversible) | ethanol [mitochondrion] → ethanol [cytoplasm] | several | - | - | -
acetic ester transport | ethyl acetate [cytoplasm] → ethyl acetate [extracellular] | several | - | - | -
alcohol acetyltransferase (isoamyl alcohol) | acetyl-CoA + isoamylol → CoA + isoamyl acetate | cytoplasm | 2.3.1.84 | A0A1G4MGD5_LACFM or A0A1G4M726_LACFM | -
isoamyl acetate-hydrolyzing esterase | H2O + isoamyl acetate → acetate + H+ + isoamylol | cytoplasm | 3.1.-.- | A0A1G4MEF9_LACFM | -
isoamyl alcohol transport | isoamylol [cytoplasm] → isoamylol [extracellular] | several | - | - | -
isoamyl alcohol transport (reversible) | isoamylol [extracellular] → isoamylol [cytoplasm] | several | - | - | -
isoamyl alcohol transport | isoamylol [cytoplasm] → isoamylol [mitochondrion] | several | - | - | -
isoamyl alcohol transport (reversible) | isoamylol [mitochondrion] → isoamylol [cytoplasm] | several | - | - | -
isoamyl acetate transport | isoamyl acetate [cytoplasm] → isoamyl acetate [extracellular] | several | - | - | -
alcohol acetyltransferase (isobutyl alcohol) | acetyl-CoA + isobutanol → CoA + isobutyl acetate | cytoplasm | 2.3.1.84 | A0A1G4MGD5_LACFM or A0A1G4M726_LACFM | -
isobutyl acetate-hydrolyzing esterase | H2O + isobutyl acetate → acetate + H+ + isobutanol | cytoplasm | 3.1.-.- | A0A1G4MEF9_LACFM | -
isobutyl alcohol transport | isobutanol [cytoplasm] → isobutanol [extracellular] | several | - | - | -
isobutyl alcohol transport (reversible) | isobutanol [extracellular] → isobutanol [cytoplasm] | several | - | - | -
isobutyl alcohol transport | isobutanol [cytoplasm] → isobutanol [mitochondrion] | several | - | - | -
isobutyl alcohol transport (reversible) | isobutanol [mitochondrion] → isobutanol [cytoplasm] | several | - | - | -
isobutyl acetate transport | isobutyl acetate [cytoplasm] → isobutyl acetate [extracellular] | several | - | - | -
alcohol acetyltransferase (phenylethanol alcohol) | 2-phenylethanol + acetyl-CoA → CoA + phenethyl acetate | cytoplasm | 2.3.1.84 | A0A1G4MGD5_LACFM or A0A1G4M726_LACFM | -
phenethyl acetate transport | phenethyl acetate [cytoplasm] → phenethyl acetate [extracellular] | several | - | - | -
serine O-acetyltransferase | acetyl-CoA + L-serine → CoA + O-acetyl-L-serine | cytoplasm | - | (A0A1G4MCU4_LACFM and A0A1G4MKJ5_LACFM and A0A1G4MG20_LACFM) or (A0A1G4MCU4_LACFM and A0A1G4MKJ5_LACFM) | -
O-acetyl-L-serine transport | O-acetyl-L-serine [cytoplasm] → O-acetyl-L-serine [mitochondrion] | several | - | - | -
O3-acetyl-L-serine:hydrogen-sulfide 2-amino-2-carboxyethyltransferase; O3-acetyl-L-serine acetate-lyase (adding hydrogen sulfide) | O-acetyl-L-serine + hydrogen sulfide → acetate + L-cysteine | mitochondrion | 2.5.1.47 | A0A1G4MB18_LACFM | -
O3-acetyl-L-serine:hydrogen-sulfide 2-amino-2-carboxyethyltransferase; O3-acetyl-L-serine acetate-lyase (adding hydrogen sulfide) (reversible) | acetate + L-cysteine → O-acetyl-L-serine + hydrogen sulfide | mitochondrion | 2.5.1.47 | A0A1G4MB18_LACFM | -
O-acetyl-L-serine transport (reversible) | O-acetyl-L-serine [mitochondrion] → O-acetyl-L-serine [cytoplasm] | several | - | - | -
hydrogen sulfide transport (reversible) | hydrogen sulfide [mitochondrion] → hydrogen sulfide [cytoplasm] | several | - | - | -
hydrogen sulfide transport | hydrogen sulfide [cytoplasm] → hydrogen sulfide [mitochondrion] | several | - | - | -
L-cysteine:sulfur-acceptor sulfurtransferase | (sulfur carrier)-H + L-cysteine → L-alanine + (sulfur carrier)-SH | mitochondrion | 2.8.1.7 | A0A1G4MFK4_LACFM | -
L-alanine transport | L-alanine [mitochondrion] → L-alanine [cytoplasm] | several | - | - | -
L-cysteine:sulfur-acceptor sulfurtransferase (reversible) | L-alanine + (sulfur carrier)-SH → (sulfur carrier)-H + L-cysteine | mitochondrion | 2.8.1.7 | A0A1G4MFK4_LACFM | -
acetyl-CoA transport | acetyl-CoA [cytoplasm] → acetyl-CoA [nucleus] | several | - | - | -
acetyl-CoA transport (reversible) | acetyl-CoA [nucleus] → acetyl-CoA [cytoplasm] | several | - | - | -
diamine transaminase | acetyl-CoA + spermine → CoA + H+ + N(1)-acetylspermine | cytoplasm | - | A0A1G4MKH6_LACFM | -
spermidine acetyltransferase | acetyl-CoA + spermidine → CoA + H+ + N(1)-acetylspermidine | cytoplasm | - | - | -
D-amino-acid N-acetyltransferase HPA3 (DNT) (EC 2.3.1.36) (EC 2.3.1.48) (Histone and other protein acetyltransferase 3) | acetyl-CoA + [protein]-L-lysine → CoA + H+ + [protein]-N(6)-acetyl-L-lysine | cytoplasm | 2.3.1.36, 2.3.1.48 | A0A1G4MDH8_LACFM | -
D-amino-acid N-acetyltransferase HPA3 (DNT) (EC 2.3.1.36) (EC 2.3.1.48) (Histone and other protein acetyltransferase 3) (reversible) | CoA + H+ + [protein]-N(6)-acetyl-L-lysine → acetyl-CoA + [protein]-L-lysine | cytoplasm | 2.3.1.36, 2.3.1.48 | A0A1G4MDH8_LACFM | -
acetyl-CoA:L-lysine N6-acetyltransferase | acetyl-CoA + L-lysine → CoA + H+ + N(6)-acetyl-L-lysine | cytoplasm | 2.3.1.- | - | -
Acetylcysteine transport via proton symport (reversible) | H+ [cytoplasm] + N-acetyl-L-cysteine [cytoplasm] → H+ [extracellular] + N-acetyl-L-cysteine [extracellular] | several | - | - | -
Acetylcysteine transport via proton symport | H+ [extracellular] + N-acetyl-L-cysteine [extracellular] → H+ [cytoplasm] + N-acetyl-L-cysteine [cytoplasm] | several | - | - | -
MNXR97026 | ATP [cytoplasm] + H2O [cytoplasm] + L-cysteine [extracellular] → ADP [cytoplasm] + H+ [cytoplasm] + L-cysteine [cytoplasm] + phosphate [cytoplasm] | several | 3.6.3.21 | A0A1G4M797_LACFM | -
Cys-Gly metallodipeptidase DUG1 (EC 3.4.13.-) (Deficient in utilization of glutathione protein 1) (GSH degradosomal complex subunit DUG1) (reversible) | L-glycine + S-Substituted L-cysteine → H2O + R-S-Cysteinylglycine | cytoplasm | 3.4.13.- | A0A1G4MGA1_LACFM | -
Cys-Gly metallodipeptidase DUG1 (EC 3.4.13.-) (Deficient in utilization of glutathione protein 1) (GSH degradosomal complex subunit DUG1) | H2O + R-S-Cysteinylglycine → L-glycine + S-Substituted L-cysteine | cytoplasm | 3.4.13.- | A0A1G4MGA1_LACFM | -
Thiamine thiazole synthase (Thiazole biosynthetic enzyme) (No1) | L-glycine + NAD + Sulfur donor + 9.5785e-05 prot_A0A1G4M6Y8 → 3 H2O + nicotinamide + ADP-5-ethyl-4-methylthiazole-2-carboxylate | cytoplasm | - | A0A1G4M6Y8_LACFM | -
nicotinamide N-methyltransferase | nicotinamide + S-adenosyl-L-methionine → 1-methylnicotinamide + S-adenosyl-L-homocysteine | cytoplasm | 2.1.1.- | A0A1G4M9V1_LACFM | -
S-adenosyl-L-homocysteine transport | S-adenosyl-L-homocysteine [cytoplasm] → S-adenosyl-L-homocysteine [mitochondrion] | several | - | - | -
S-adenosyl-L-homocysteine transport (reversible) | S-adenosyl-L-homocysteine [mitochondrion] → S-adenosyl-L-homocysteine [cytoplasm] | several | - | - | -
S-adenosyl-L-homocysteine transport, cytoplasm-ER membrane | S-adenosyl-L-homocysteine [cytoplasm] → S-adenosyl-L-homocysteine [endoplasmic reticulum membrane] | several | - | - | -
S-adenosyl-L-homocysteine transport, cytoplasm-ER membrane (reversible) | S-adenosyl-L-homocysteine [endoplasmic reticulum membrane] → S-adenosyl-L-homocysteine [cytoplasm] | several | - | - | -
Cytochrome c lysine N-methyltransferase 1 (EC 2.1.1.59) (reversible) | H+ + S-adenosyl-L-homocysteine + [cytochrome c]-N6-methyl-L-lysine → S-adenosyl-L-methionine + [cytochrome c]-L-lysine | cytoplasm | 2.1.1.59 | A0A1G4MES2_LACFM | -
3-isopropylmalate 3-methyltransferase | (2R,3S)-3-isopropylmalate + S-adenosyl-L-methionine → 3-hydroxy-2-isopropyl-4-methoxy-4-oxobutanoate + S-adenosyl-L-homocysteine | cytoplasm | 2.1.1.145 | A0A1G4MKD0_LACFM or A0A1G4MDG1_LACFM | -
S-adenosyl-L-methionine:carnosine N-methyltransferase (reversible) | H+ + S-adenosyl-L-homocysteine + anserine → S-adenosyl-L-methionine + carnosine | cytoplasm | 2.1.1.22 | A0A1G4ME83_LACFM | -
diphthine synthase | 2-(3-amino-3-carboxypropyl)-L-histidine + S-adenosyl-L-methionine → 2-[3-carboxy-3-(methylammonio)propyl]-L-histidine + H+ + S-adenosyl-L-homocysteine | cytoplasm | 2.1.1.314 | A0A1G4MFC5_LACFM | -
S-Adenosyl-L-methionine:protein-C-terminal-S-farnesyl-L-cysteine O-methyltransferase (reversible) (No1) | S-adenosyl-L-homocysteine + Protein C-terminal S-farnesyl-L-cysteine methyl ester + 0.00022222 prot_A0A1G4MG72 → S-adenosyl-L-methionine + Protein C-terminal S-farnesyl-L-cysteine | cytoplasm | - | A0A1G4MG72_LACFM | -
hnRNP arginine N-methyltransferase | L-histidine + S-adenosyl-L-methionine → H+ + N(pros)-methyl-L-histidine + S-adenosyl-L-homocysteine | cytoplasm | 2.1.1.- | A0A1G4M8R0_LACFM | -
trans-aconitate 3-methyltransferase | S-adenosyl-L-methionine + trans-aconitate → (2E)-3-(methoxycarbonyl)pent-2-enedioic acid + S-adenosyl-L-homocysteine | cytoplasm | 2.1.1.145 | A0A1G4MKD0_LACFM or A0A1G4MDG1_LACFM | -
S-adenosyl-L-methionine transport | S-adenosyl-L-methionine [cytoplasm] → S-adenosyl-L-methionine [mitochondrion] | several | - | A0A1G4MFE2_LACFM | -
S-adenosyl-L-methionine transport (reversible) | S-adenosyl-L-methionine [mitochondrion] → S-adenosyl-L-methionine [cytoplasm] | several | - | A0A1G4MFE2_LACFM | -
cholestenol delta-isomerase, lumped reaction | oxygen + S-adenosyl-L-methionine + zymosterol → ergosta-5,7,22,24(28)-tetraen-3beta-ol + H+ + 2 H2O + S-adenosyl-L-homocysteine | cytoplasm | - | - | -
ergosta-5,6,22,24,(28)-tetraen-3beta-ol transport | ergosta-5,7,22,24(28)-tetraen-3beta-ol [cytoplasm] → ergosta-5,7,22,24(28)-tetraen-3beta-ol [endoplasmic reticulum] | several | - | - | -
ergosta-5,6,22,24,(28)-tetraen-3beta-ol transport (reversible) | ergosta-5,7,22,24(28)-tetraen-3beta-ol [endoplasmic reticulum] → ergosta-5,7,22,24(28)-tetraen-3beta-ol [cytoplasm] | several | - | - | -
ergosta-5,7,22,24(28)-tetraen-3beta-ol transport (reversible) | ergosta-5,7,22,24(28)-tetraen-3beta-ol [cytoplasm] → ergosta-5,7,22,24(28)-tetraen-3beta-ol [extracellular] | several | - | - | -
ergosta-5,7,22,24(28)-tetraen-3beta-ol transport | ergosta-5,7,22,24(28)-tetraen-3beta-ol [extracellular] → ergosta-5,7,22,24(28)-tetraen-3beta-ol [cytoplasm] | several | - | - | -
S-adenosyl-L-methionine transport, cytoplasm-ER membrane | S-adenosyl-L-methionine [cytoplasm] → S-adenosyl-L-methionine [endoplasmic reticulum membrane] | several | - | - | -
S-adenosyl-L-methionine transport, cytoplasm-ER membrane (reversible) | S-adenosyl-L-methionine [endoplasmic reticulum membrane] → S-adenosyl-L-methionine [cytoplasm] | several | - | - | -
Cytochrome c lysine N-methyltransferase 1 (EC 2.1.1.59) | S-adenosyl-L-methionine + [cytochrome c]-L-lysine → H+ + S-adenosyl-L-homocysteine + [cytochrome c]-N6-methyl-L-lysine | cytoplasm | 2.1.1.59 | A0A1G4MES2_LACFM | -
S-adenosyl-L-methionine:carnosine N-methyltransferase | S-adenosyl-L-methionine + carnosine → H+ + S-adenosyl-L-homocysteine + anserine | cytoplasm | 2.1.1.22 | A0A1G4ME83_LACFM | -
S-adenosyl-L-methionine transport | S-adenosyl-L-methionine [cytoplasm] → S-adenosyl-L-methionine [nucleus] | several | - | - | -
S-adenosyl-L-methionine transport (reversible) | S-adenosyl-L-methionine [nucleus] → S-adenosyl-L-methionine [cytoplasm] | several | - | - | -
S-Adenosyl-L-methionine:protein-C-terminal-S-farnesyl-L-cysteine O-methyltransferase (No1) | S-adenosyl-L-methionine + Protein C-terminal S-farnesyl-L-cysteine + 0.00022222 prot_A0A1G4MG72 → S-adenosyl-L-homocysteine + Protein C-terminal S-farnesyl-L-cysteine methyl ester | cytoplasm | - | A0A1G4MG72_LACFM | -
S-Adenosyl-L-methionine:histone-L-lysine N6-methyltransferase (arm) | S-adenosyl-L-methionine + L-lysine-[histone] → pmet_r_4193 | nucleus | - | A0A1G4MEX7_LACFM or A0A1G4MG29_LACFM or A0A1G4MH49_LACFM | -
S-Adenosyl-L-methionine:histone-L-lysine N6-methyltransferase (No1) | pmet_r_4193 [nucleus] + 0.0073099 prot_A0A1G4MEX7 [cytoplasm] → H+ [nucleus] + S-adenosyl-L-homocysteine [nucleus] + N6-methyl-L-lysine-[histone] [nucleus] | several | - | A0A1G4MEX7_LACFM | -
S-Adenosyl-L-methionine:histone-L-lysine N6-methyltransferase (reversible) (arm) | H+ + S-adenosyl-L-homocysteine + N6-methyl-L-lysine-[histone] → pmet_r_4193_REV | nucleus | - | A0A1G4MEX7_LACFM or A0A1G4MG29_LACFM or A0A1G4MH49_LACFM | -
S-Adenosyl-L-methionine:histone-L-lysine N6-methyltransferase (reversible) (No1) | 0.0073099 prot_A0A1G4MEX7 [cytoplasm] + pmet_r_4193_REV [nucleus] → S-adenosyl-L-methionine [nucleus] + L-lysine-[histone] [nucleus] | several | - | A0A1G4MEX7_LACFM | -
S-Adenosyl-L-methionine:histone-L-lysine N6-methyltransferase (reversible) (No2) | 0.0073099 prot_A0A1G4MG29 [cytoplasm] + pmet_r_4193_REV [nucleus] → S-adenosyl-L-methionine [nucleus] + L-lysine-[histone] [nucleus] | several | - | A0A1G4MG29_LACFM | -
S-Adenosyl-L-methionine:histone-L-lysine N6-methyltransferase (reversible) (No3) | 0.0073099 prot_A0A1G4MH49 [cytoplasm] + pmet_r_4193_REV [nucleus] → S-adenosyl-L-methionine [nucleus] + L-lysine-[histone] [nucleus] | several | - | A0A1G4MH49_LACFM | -
S-Adenosyl-L-methionine:histone-L-lysine N6-methyltransferase (No2) | pmet_r_4193 [nucleus] + 0.0073099 prot_A0A1G4MG29 [cytoplasm] → H+ [nucleus] + S-adenosyl-L-homocysteine [nucleus] + N6-methyl-L-lysine-[histone] [nucleus] | several | - | A0A1G4MG29_LACFM | -
S-Adenosyl-L-methionine:histone-L-lysine N6-methyltransferase (No3) | pmet_r_4193 [nucleus] + 0.0073099 prot_A0A1G4MH49 [cytoplasm] → H+ [nucleus] + S-adenosyl-L-homocysteine [nucleus] + N6-methyl-L-lysine-[histone] [nucleus] | several | - | A0A1G4MH49_LACFM | -
protein N6-(octanoyl)lysine:sulfur sulfurtransferase (No1) | 2 S-adenosyl-L-methionine [mitochondrion] + Protein N6-(octanoyl)lysine [mitochondrion] + 2 Sulfur donor [mitochondrion] + 5.2312e-08 prot_A0A1G4MHW4 [cytoplasm] → 2 L-methionine [mitochondrion] + Protein N6-(lipoyl)lysine [mitochondrion] + 2 5'-Deoxyadenosine [mitochondrion] | several | - | A0A1G4MHW4_LACFM | -
methionine transport | L-methionine [mitochondrion] → L-methionine [cytoplasm] | several | - | A0A1G4M8R7_LACFM or A0A1G4MGP2_LACFM or A0A1G4MCW1_LACFM or A0A1G4MHF7_LACFM or A0A1G4M725_LACFM | -
protein N6-(octanoyl)lysine:sulfur sulfurtransferase (reversible) (No1) | 2 L-methionine [mitochondrion] + Protein N6-(lipoyl)lysine [mitochondrion] + 2 5'-Deoxyadenosine [mitochondrion] + 5.2312e-08 prot_A0A1G4MHW4 [cytoplasm] → 2 S-adenosyl-L-methionine [mitochondrion] + Protein N6-(octanoyl)lysine [mitochondrion] + 2 Sulfur donor [mitochondrion] | several | - | A0A1G4MHW4_LACFM | -
octanoyl-[acp]:sulfur sulfurtransferase (No1) | octanoyl-ACP [mitochondrion] + 2 S-adenosyl-L-methionine [mitochondrion] + 2 Sulfur donor [mitochondrion] + 5.2312e-08 prot_A0A1G4MHW4 [cytoplasm] → 2 L-methionine [mitochondrion] + Lipoyl-[acp] [mitochondrion] + 2 5'-Deoxyadenosine [mitochondrion] | several | - | A0A1G4MHW4_LACFM | -
octanoyl-[acp]:sulfur sulfurtransferase (reversible) (No1) | 2 L-methionine [mitochondrion] + Lipoyl-[acp] [mitochondrion] + 2 5'-Deoxyadenosine [mitochondrion] + 5.2312e-08 prot_A0A1G4MHW4 [cytoplasm] → octanoyl-ACP [mitochondrion] + 2 S-adenosyl-L-methionine [mitochondrion] + 2 Sulfur donor [mitochondrion] | several | - | A0A1G4MHW4_LACFM | -
octanoyl-[acp]:protein N6-octanoyltransferase (No1) | octanoyl-ACP [mitochondrion] + Apoprotein [mitochondrion] + 2.0129e-05 prot_A0A1G4MJP3 [cytoplasm] → ACP1 [mitochondrion] + Protein N6-(octanoyl)lysine [mitochondrion] | several | - | A0A1G4MJP3_LACFM | -
octanoyl-[acp]:protein N6-octanoyltransferase (reversible) (No1) | ACP1 [mitochondrion] + Protein N6-(octanoyl)lysine [mitochondrion] + 2.0129e-05 prot_A0A1G4MJP3 [cytoplasm] → octanoyl-ACP [mitochondrion] + Apoprotein [mitochondrion] | several | - | A0A1G4MJP3_LACFM | -
lipoyl-[acp]:protein N6-lipoyltransferase (No1) | Apoprotein [mitochondrion] + Lipoyl-[acp] [mitochondrion] + 2.0129e-05 prot_A0A1G4MJP3 [cytoplasm] → ACP1 [mitochondrion] + Protein N6-(lipoyl)lysine [mitochondrion] | several | - | A0A1G4MJP3_LACFM | -
lipoyl-[acp]:protein N6-lipoyltransferase (reversible) (No1) | ACP1 [mitochondrion] + Protein N6-(lipoyl)lysine [mitochondrion] + 2.0129e-05 prot_A0A1G4MJP3 [cytoplasm] → Apoprotein [mitochondrion] + Lipoyl-[acp] [mitochondrion] | several | - | A0A1G4MJP3_LACFM | -
nicotinamide diffusion | nicotinamide [cytoplasm] → nicotinamide [nucleus] | several | - | - | -
nicotinamide diffusion (reversible) | nicotinamide [nucleus] → nicotinamide [cytoplasm] | several | - | - | -
Thiamine thiazole synthase (Thiazole biosynthetic enzyme) (reversible) (No1) | 3 H2O + nicotinamide + ADP-5-ethyl-4-methylthiazole-2-carboxylate + 0.013889 prot_A0A1G4M6Y8 → L-glycine + NAD + Sulfur donor | cytoplasm | - | A0A1G4M6Y8_LACFM | -
L-cysteinylglycine transport | H+ [cytoplasm] + L-cysteinylglycine [cytoplasm] → H+ [mitochondrion] + L-cysteinylglycine [mitochondrion] | several | - | - | -
Deaminated glutathione amidase (dGSH amidase) (EC 3.5.1.-) (Nitrilase homolog 1) (reversible) | 2-oxoglutarate + L-cysteinylglycine → H2O + N-(4-oxoglutarate)-L-cysteinylglycine | mitochondrion | 3.5.1.- | A0A1G4MH90_LACFM | -
Deaminated glutathione amidase (dGSH amidase) (EC 3.5.1.-) (Nitrilase homolog 1) | H2O + N-(4-oxoglutarate)-L-cysteinylglycine → 2-oxoglutarate + L-cysteinylglycine | mitochondrion | 3.5.1.- | A0A1G4MH90_LACFM | -
L-cysteinylglycine transport (reversible) | H+ [mitochondrion] + L-cysteinylglycine [mitochondrion] → H+ [cytoplasm] + L-cysteinylglycine [cytoplasm] | several | - | - | -
L-alanylglycine transport via proton antiport (reversible) | H+ [vacuole] + Ala-Gly [vacuole] → H+ [cytoplasm] + Ala-Gly [cytoplasm] | several | - | - | -
L-alanylglycine transport via proton antiport | H+ [cytoplasm] + Ala-Gly [cytoplasm] → H+ [vacuole] + Ala-Gly [vacuole] | several | - | - | -
L-alanylglycine transport via proton antiport (reversible) | H+ [cytoplasm] + Ala-Gly [cytoplasm] → H+ [extracellular] + Ala-Gly [extracellular] | several | - | A0A1G4M6H7_LACFM or A0A1G4M815_LACFM or A0A1G4M7C3_LACFM or A0A1G4M6K4_LACFM or A0A1G4MEJ1_LACFM | -
L-alanylglycine transport via proton antiport | H+ [extracellular] + Ala-Gly [extracellular] → H+ [cytoplasm] + Ala-Gly [cytoplasm] | several | - | A0A1G4M6H7_LACFM or A0A1G4M815_LACFM or A0A1G4M7C3_LACFM or A0A1G4M6K4_LACFM or A0A1G4MEJ1_LACFM | -
Met-Ala transport via proton symport (extracellular to cytosol) (reversible) | H+ [cytoplasm] + Met-Ala [cytoplasm] → H+ [extracellular] + Met-Ala [extracellular] | several | - | A0A1G4M6H7_LACFM or A0A1G4M815_LACFM or A0A1G4M7C3_LACFM or A0A1G4M6K4_LACFM or A0A1G4MEJ1_LACFM | -
Met-Ala transport via proton symport (extracellular to cytosol) | H+ [extracellular] + Met-Ala [extracellular] → H+ [cytoplasm] + Met-Ala [cytoplasm] | several | - | A0A1G4M6H7_LACFM or A0A1G4M815_LACFM or A0A1G4M7C3_LACFM or A0A1G4M6K4_LACFM or A0A1G4MEJ1_LACFM | -
2-keto-4-methylthiobutyrate transamination (No2) | pmet_r_0026 + 2.584e-07 prot_A0A1G4MG74 → 2-oxoglutarate + L-methionine | cytoplasm | - | A0A1G4MG74_LACFM | -
2-keto-4-methylthiobutyrate transamination (No3) | pmet_r_0026 + 2.584e-07 prot_A0A1G4M691 → 2-oxoglutarate + L-methionine | cytoplasm | - | A0A1G4M691_LACFM | -
2-keto-4-methylthiobutyrate transamination (No4) | pmet_r_0026 + 2.584e-07 prot_A0A1G4MI54 → 2-oxoglutarate + L-methionine | cytoplasm | - | A0A1G4MI54_LACFM | -
r_5215 | H2O + NAD + 6-acetamido-2-oxohexanoate → CO2 + H+ + NADH + 5-acetamidopentanoate | cytoplasm | 1.2.4.- | - | -
5-Acetamidopentanoate amidohydrolase | H2O + 5-acetamidopentanoate → acetate + 5-aminopentanoate | cytoplasm | 3.5.1.63 | - | -
ATP:D-ribulose 5-phosphotransferase | ADP + D-ribulose 5-phosphate + H+ → ATP + D-ribulose | cytoplasm | 2.7.1.16, 2.7.1.47 | A0A1G4MK48_LACFM | -
D-arabinitol:D+ 2-oxidoreductase (D-ribulose-forming) (reversible) | H+ + NADH + D-ribulose → NAD + D-arabinitol | cytoplasm | 1.1.1.250 | A0A1G4MFX6_LACFM | -
D-arabinitol:NAT 4-oxidoreductase | NAD + D-arabinitol → D-xylulose + H+ + NADH | cytoplasm | 1.1.1.11 | - | -
D-arabinitol:D+ 2-oxidoreductase (D-ribulose-forming) | NAD + D-arabinitol → H+ + NADH + D-ribulose | cytoplasm | 1.1.1.250 | A0A1G4MFX6_LACFM | -
ATP:D-ribulose 5-phosphotransferase (reversible) | ATP + D-ribulose → ADP + D-ribulose 5-phosphate + H+ | cytoplasm | 2.7.1.16, 2.7.1.47 | A0A1G4MK48_LACFM | -
glutaminase | H2O + L-glutamine → ammonium + L-glutamate | cytoplasm | - | A0A1G4ML04_LACFM | -
L-glutamine transport | H+ [vacuole] + L-glutamine [cytoplasm] → H+ [cytoplasm] + L-glutamine [vacuole] | several | - | A0A1G4M713_LACFM | -
L-glutamine transport | L-glutamine [cytoplasm] → L-glutamine [nucleus] | several | - | - | -
L-glutamine transport (reversible) | L-glutamine [nucleus] → L-glutamine [cytoplasm] | several | - | - | -
L-glutamine transport | L-glutamine [cytoplasm] → L-glutamine [mitochondrion] | several | - | - | -
L-glutamine transport (reversible) | L-glutamine [mitochondrion] → L-glutamine [cytoplasm] | several | - | - | -
L-glutamine transport (reversible) | H+ [cytoplasm] + L-glutamine [cytoplasm] → H+ [extracellular] + L-glutamine [extracellular] | several | - | A0A1G4M8R7_LACFM or A0A1G4M731_LACFM or A0A1G4MGP2_LACFM or A0A1G4MCW1_LACFM or A0A1G4MHF7_LACFM or A0A1G4M725_LACFM | -
L-glutamine transport | H+ [extracellular] + L-glutamine [extracellular] → H+ [cytoplasm] + L-glutamine [cytoplasm] | several | - | A0A1G4M8R7_LACFM or A0A1G4M731_LACFM or A0A1G4MGP2_LACFM or A0A1G4MCW1_LACFM or A0A1G4MHF7_LACFM or A0A1G4M725_LACFM | -
Glutamyl-tRNA(Gln) amidotransferase subunit B, mitochondrial (Glu-AdT subunit B) (EC 6.3.5.-) (Cytochrome c oxidase assembly factor PET112) (No1) | ATP [mitochondrion] + H2O [mitochondrion] + L-glutamyl-tRNA(Gln) [mitochondrion] + L-glutamine [mitochondrion] + 4.3403e-05 prot_A0A1G4M8J9 [cytoplasm] → ADP [mitochondrion] + 2 H+ [mitochondrion] + L-glutamate [mitochondrion] + phosphate [mitochondrion] + Gln-tRNA(Gln) [mitochondrion] | several | - | A0A1G4M8J9_LACFM | -
3-Oxopropanoate:NAD+ oxidoreductase (decarboxylating, CoA-acetylating) | CoA + NAD + 3-oxopropanoate → acetyl-CoA + CO2 + NADH | cytoplasm | 1.2.1.-, 1.2.1.18, 1.2.1.27 | A0A1G4MCA6_LACFM | -
3-Oxopropanoate:NADP+ oxidoreductase (decarboxylating, CoA-acetylating) | CoA + NADP(+) + 3-oxopropanoate → acetyl-CoA + CO2 + NADPH | cytoplasm | 1.2.1.-, 1.2.1.18 | A0A1G4MCA6_LACFM | -
3-oxopropanoate carboxy-lyase | H+ + 3-oxopropanoate → acetaldehyde + CO2 | cytoplasm | 4.1.1.-, 4.2.1.155 | - | -
citrate hydroxymutase (arm) | citrate → pmet_r_4262 | mitochondrion | - | A0A1G4MGT4_LACFM or A0A1G4MAY9_LACFM | -
citrate hydroxymutase (No1) | 1.382e-10 prot_A0A1G4MGT4 [cytoplasm] + pmet_r_4262 [mitochondrion] → isocitrate [mitochondrion] | several | - | A0A1G4MGT4_LACFM | -
citrate hydroxymutase (reversible) (arm) | isocitrate → pmet_r_4262_REV | mitochondrion | - | A0A1G4MGT4_LACFM or A0A1G4MAY9_LACFM | -
citrate hydroxymutase (reversible) (No1) | 1.382e-10 prot_A0A1G4MGT4 [cytoplasm] + pmet_r_4262_REV [mitochondrion] → citrate [mitochondrion] | several | - | A0A1G4MGT4_LACFM | -
citrate hydroxymutase (reversible) (No2) | 1.382e-10 prot_A0A1G4MAY9 [cytoplasm] + pmet_r_4262_REV [mitochondrion] → citrate [mitochondrion] | several | - | A0A1G4MAY9_LACFM | -
citrate hydroxymutase (No2) | 1.382e-10 prot_A0A1G4MAY9 [cytoplasm] + pmet_r_4262 [mitochondrion] → isocitrate [mitochondrion] | several | - | A0A1G4MAY9_LACFM | -
citrate transport (reversible) | citrate [cytoplasm] → citrate [extracellular] | several | - | - | -
citrate transport | citrate [extracellular] → citrate [cytoplasm] | several | - | - | -
Phosphoenolpyruvate transport in via proton symport (reversible) | H+ [cytoplasm] + phosphoenolpyruvate [cytoplasm] → H+ [extracellular] + phosphoenolpyruvate [extracellular] | several | - | - | -
Phosphoenolpyruvate transport in via proton symport | H+ [extracellular] + phosphoenolpyruvate [extracellular] → H+ [cytoplasm] + phosphoenolpyruvate [cytoplasm] | several | - | - | -
uracil hydro-lyase (adding D-ribose 5-phosphate;pseudouridine-5'-phosphate-forming) | uracil + aldehydo-D-ribose 5-phosphate → H2O + pseudouridine 5'-phosphate | cytoplasm | 4.2.1.70 | A0A1G4M689_LACFM | -
yUMP synthetase (reversible) | H2O + pseudouridine 5'-phosphate → ribose-5-phosphate + uracil | cytoplasm | 5.4.99.-, 5.4.99.25, 5.4.99.44, 5.4.99.45 | A0A1G4M860_LACFM or A0A1G4MLA7_LACFM or A0A1G4M9L3_LACFM | -
yUMP synthetase | ribose-5-phosphate + uracil → H2O + pseudouridine 5'-phosphate | cytoplasm | 5.4.99.-, 5.4.99.25, 5.4.99.44, 5.4.99.45 | A0A1G4M860_LACFM or A0A1G4MLA7_LACFM or A0A1G4M9L3_LACFM | -
uracil hydro-lyase (adding D-ribose 5-phosphate;pseudouridine-5'-phosphate-forming) (reversible) | H2O + pseudouridine 5'-phosphate → uracil + aldehydo-D-ribose 5-phosphate | cytoplasm | 4.2.1.70 | A0A1G4M689_LACFM | -
Pyridoxine:NADP+ 4-oxidoreductase (reversible) | H+ + NADPH + pyridoxal → NADP(+) + pyridoxine | cytoplasm | 1.1.1.65 | A0A1G4MF20_LACFM | -
(R)-2,3-Dihydroxy-3-methylbutanoate:NADP+ oxidoreductase (isomerizing) | NADP(+) + (R)-2,3-dihydroxy-3-methylbutanoate → H+ + NADPH + 3-hydroxy-3-methyl-2-oxobutanoate | cytoplasm | 1.1.1.86 | - | -
(R)-2,3-Dihydroxy-3-methylbutanoate:NADP+ oxidoreductase (isomerizing) (reversible) | H+ + NADPH + 3-hydroxy-3-methyl-2-oxobutanoate → NADP(+) + (R)-2,3-dihydroxy-3-methylbutanoate | cytoplasm | 1.1.1.86 | - | -
(R)-2,3-dihydroxy-3-methylbutanoate:NADP+ oxidoreductase (isomerizing) | NADP(+) + (R)-2,3-dihydroxy-3-methylbutanoate → H+ + NADPH + (2S)-2-acetolactate | cytoplasm | 1.1.1.383, 1.1.1.86 | - | -
NADPH2:quinone oxidoreductase (reversible) | NADP(+) + 2 1,4-benzosemiquinone → H+ + NADPH + 2 quinone | cytoplasm | 1.6.5.5 | A0A1G4MD46_LACFM | -
NADPH2:quinone oxidoreductase | H+ + NADPH + 2 quinone → NADP(+) + 2 1,4-benzosemiquinone | cytoplasm | 1.6.5.5 | A0A1G4MD46_LACFM | -
Fe(II):NADP+ oxidoreductase (reversible) | H+ [cytoplasm] + 2 iron(2+) [cytoplasm] + NADP(+) [cytoplasm] → NADPH [cytoplasm] + 2 iron(3+) [extracellular] | several | 1.16.1.7 | A0A1G4MAB5_LACFM or A0A1G4MJ24_LACFM or A0A1G4MIK1_LACFM or A0A1G4M7U9_LACFM or A0A1G4ME86_LACFM | -
Fe(II):NADP+ oxidoreductase | NADPH [cytoplasm] + 2 iron(3+) [extracellular] → H+ [cytoplasm] + 2 iron(2+) [cytoplasm] + NADP(+) [cytoplasm] | several | 1.16.1.7 | A0A1G4MAB5_LACFM or A0A1G4MJ24_LACFM or A0A1G4MIK1_LACFM or A0A1G4M7U9_LACFM or A0A1G4ME86_LACFM | -
iron (II) transport | iron(2+) [cytoplasm] → iron(2+) [mitochondrion] | several | - | A0A1G4MH79_LACFM | -
Fe(II):oxygen oxidoreductase; Fe2+:oxygen oxidoreductase | 4 H+ + 4 iron(2+) + oxygen → 2 H2O + 4 iron(3+) | mitochondrion | 1.16.3.1 | A0A1G4MDT9_LACFM | -
Fe(II):oxygen oxidoreductase; Fe2+:oxygen oxidoreductase (reversible) | 2 H2O + 4 iron(3+) → 4 H+ + 4 iron(2+) + oxygen | mitochondrion | 1.16.3.1 | A0A1G4MDT9_LACFM | -
Fe(II):NADP+ oxidoreductase (reversible) | H+ [cytoplasm] + 2 iron(2+) [cytoplasm] + NADP(+) [cytoplasm] → NADPH [cytoplasm] + 2 iron(3+) [vacuole] | several | 1.16.1.7 | A0A1G4MAJ7_LACFM | -
Fe(II):NADP+ oxidoreductase | NADPH [cytoplasm] + 2 iron(3+) [vacuole] → H+ [cytoplasm] + 2 iron(2+) [cytoplasm] + NADP(+) [cytoplasm] | several | 1.16.1.7 | A0A1G4MAJ7_LACFM | -
Xylitol:NADP+ 4-oxidoreductase (L-xylulose-forming) (reversible) | NADP(+) + xylitol → H+ + NADPH + L-xylulose | cytoplasm | 1.1.1.10 | - | -
Xylitol:NADP+ 4-oxidoreductase (L-xylulose-forming) | H+ + NADPH + L-xylulose → NADP(+) + xylitol | cytoplasm | 1.1.1.10 | - | -
D-glucitol:DP+ oxidoreductase (reversible) | D-glucitol + NADP(+) → H+ + L-sorbose + NADPH | cytoplasm | 1.14.13.- | A0A1G4ME45_LACFM or A0A1G4MFJ2_LACFM or A0A1G4MIQ7_LACFM | -
D-glucitol:DP+ oxidoreductase | H+ + L-sorbose + NADPH → D-glucitol + NADP(+) | cytoplasm | 1.14.13.- | A0A1G4ME45_LACFM or A0A1G4MFJ2_LACFM or A0A1G4MIQ7_LACFM | -
D-sorbitol transport (reversible) | D-glucitol [cytoplasm] → D-glucitol [extracellular] | several | - | A0A1G4MC24_LACFM or A0A1G4MC24_LACFM or Lachancea_fermentati@Seq_2144 or Lachancea_fermentati@Seq_470 or A0A1G4MC24_LACFM or A0A1G4MBI6_LACFM | -
D-sorbitol transport | D-glucitol [extracellular] → D-glucitol [cytoplasm] | several | - | A0A1G4MC24_LACFM or A0A1G4MC24_LACFM or Lachancea_fermentati@Seq_2144 or Lachancea_fermentati@Seq_470 or A0A1G4MC24_LACFM or A0A1G4MBI6_LACFM | -
L-sorbose transport (reversible) | L-sorbose [cytoplasm] → L-sorbose [extracellular] | several | - | A0A1G4MC24_LACFM or A0A1G4MC24_LACFM or Lachancea_fermentati@Seq_2144 or Lachancea_fermentati@Seq_470 or A0A1G4MC24_LACFM or A0A1G4MBI6_LACFM | -
L-sorbose transport | L-sorbose [extracellular] → L-sorbose [cytoplasm] | several | - | A0A1G4MC24_LACFM or A0A1G4MC24_LACFM or Lachancea_fermentati@Seq_2144 or Lachancea_fermentati@Seq_470 or A0A1G4MC24_LACFM or A0A1G4MBI6_LACFM | -
D-Iditol:NAD+ 2-oxidoreductase (reversible) | H+ + L-sorbose + NADH → NAD + L-iditol | cytoplasm | 1.1.1.14 | A0A1G4M799_LACFM | -